One subsystem of EMBL GEMs Sulfurivirga caldicuralii DSM 17737, a genome-scale metabolic model of Sulfurivirga caldicuralii DSM 17737: 4 reactions and 2 genes.
The model file names no subsystems; reactions are grouped by the subsystem or pathway that their identifiers have in BiGG, VMH, KEGG or MetaCyc, so a group may be only a fragment of its pathway.

1. Hydroxymethylpyrimidine kinase (CTP)
   4-Amino-5-hydroxymethyl-2-methylpyrimidine + CTP → 4-Amino-2-methyl-5-phosphomethylpyrimidine + CDP + H+  (cytosol)
   Genes: WP_074201117.1

2. Hydroxymethylpyrimidine kinase (UTP)
   4-Amino-5-hydroxymethyl-2-methylpyrimidine + UTP → 4-Amino-2-methyl-5-phosphomethylpyrimidine + H+ + UDP  (cytosol)
   Genes: WP_074201117.1

3. Hydroxymethylpyrimidine kinase (GTP)
   4-Amino-5-hydroxymethyl-2-methylpyrimidine + GTP → 4-Amino-2-methyl-5-phosphomethylpyrimidine + GDP + H+  (cytosol)
   Genes: WP_074201117.1

4. Phosphopantothenate-cysteine ligase, EC 6.3.2.5
   D-4'-Phosphopantothenate + CTP + L-Cysteine → N-((R)-4-Phosphopantothenoyl)-L-cysteine + CDP + H+ + Phosphate  (cytosol)
   Genes: WP_084188176.1

Subsystem: Vitamins and Cofactor Biosynthesis